L-phenylalanine biosynthesis in Mesocricetibacter intestinalis

Class: Amino-acid biosynthesis. Proteins placed by automatic annotation (unreviewed entries).

Sub-pathway: phenylpyruvate from prephenate
Step 1 of 1: prephenate dehydratase (EC 4.2.1.51); chorismate mutase (EC 5.4.99.5). Genes: EDC45_2010 (A0A4R6V9K0)
  prephenate + H(+) = 3-phenylpyruvate + CO2 + H2O [RHEA:21648]
  chorismate = prephenate [RHEA:13897]
